sphingolipid biosynthesis (plants)

Organism: Elaeis guineensis
Source: OilpalmCyc enzyme list, placed on PMN pathways by enzyme name (computationally predicted pathway/genome database)

Identifier: PWY-5129
Synonyms: ceramide biosynthesis (plants)
Pathway class: Sphingolipid Biosynthesis
Evidence in the reference record: computational

Summary (from the reference record of this pathway):
General Background Sphingolipids are ubiquitous components of eukaryotic cells. They are composed of a long-chain base (amino alcohol), an amide linked fatty acyl chain, and a polar head. The predominant long-chain bases in plants are C18 amino alcohols, with sphinganine, 4-hydroxysphinganine, and 4-hydroxy-8-sphingenine being the prevalent long-chain bases. Whilst, the prevalent long-chain bases of many mammalian sphingolipids, sphingosine (4-sphingenine), is found only in trace amounts in plants. The predominant fatty acyl chains in plants are alpha-hydroxy fatty acids, with saturated C22 to C26 hydroxy fatty acyl chains, especially 2-hydroxylignoceric acid, are the most common ones. Ceramide (without a polar head group), glucosylceramide, and derivatives of inositolphosphorylceramide are the predominant plant sphingolipids. Sphingomyelin, which has phosphocholine as the polar head group and is the major phosphosphingolipid in animals, has not been detected in plants. On the other hand, yeast contains exclusively inositolphosphorylceramides. Species- and tissue-specific diversity of the long-chain base and fatty acyl chain exists in plant glucosylceramides. In general, seed glucosylceramides are enriched with dihydroxy long-chain bases and C16 to C20 saturated hydroxy fatty acids. In contrast, leaves are enriched with trihydroxy long-chain bases and very long-chain (C20 to C26) saturated and monoenoic hydroxy fatty acids. Monoenoic hydroxyl fatty acids are predominantly found in glucosylceramides from cold hardy crops and Arabidopsis. It is estimated that sphingolipids account for up to 10% of total lipids in plants. Glucosylceramide is the major sphingolipid. It is a significant lipid component of the plant cell plasma and tonoplast. While our knowledge of sphingolipid functions are mainly learned from studies in mammals and yeast, plant sphingolipids are thought to serve as membrane structural components and signal molecules. About This Pathway Two mechanisms were shown for ceramide formation via condensation of a fatty acyl group with the amino group of a long chain base. One utilizes acyl-CoAs and is catalyzed by sphinganine N-acyltransferase, the other uses free fatty acids by ceramide synthase. The sphinganine N-acyltransferase route is most likely the major route in plants. The relative activity of sphinganine N-acyltransferase using acyl-CoA of varying chain length from 16 to 24 carbons parallel the distribution of fatty acyl chains in glucosylceramides from different plant sources. It suggests that sphinganine N-acyltransferase plays a key role in determining the respective acyl chain composition of naturally occurring plant glucosylceramides. Although hydroxylation of the long chain base can occur with free sphinganine, hydroxylation and desaturation of long chain bases, as well as alpha-hydroxylation of fatty acyl chains, occur primarily after the formation of ceramides.

Reaction steps:
1. H+ + L-serine + palmitoyl-CoA => CO2 + 3-dehydrosphinganine + coenzyme A (EC 2.3.1.50; SERINE-C-PALMITOYLTRANSFERASE-RXN)
   enzyme: serine palmitoyltransferase, encoded by p5.00_sc00057_p0053, p5.00_sc00002_p0493, p5.00_sc00467_p0002
2. 3-dehydrosphinganine + NADPH + H+ => sphinganine + NADP+ (EC 1.1.1.102; 3-DEHYDROSPHINGANINE-REDUCTASE-RXN)
   enzyme: 3-dehydrosphinganine reductase, encoded by p5.00_sc00013_p0065
   enzyme: 3-ketodihydrosphingosine reductase, encoded by p5.00_sc00093_p0008
3. sphinganine + an acyl-CoA => a dihydroceramide + coenzyme A + H+ (EC 2.3.1.24; RXN-7792)
   no enzyme is linked to this step in the database
4. a dihydroceramide + a sterol 3-glucoside => a β-D-glucosyl-N-acylsphinganine + a sterol (EC 2.4.1; RXN-7801)
   no enzyme is linked to this step in the database
5. UDP-α-D-glucose + a dihydroceramide => a β-D-glucosyl-N-acylsphinganine + UDP + H+ (EC 2.4.1.80; RXN-7793)
   enzyme: Ceramide glucosyltransferase, encoded by p5.00_sc00130_p0065, p5.00_sc00004_p0187
   follows step 3
6. a β-D-glucosyl-N-acylsphinganine + dioxygen + 2 ferrocytochrome b5 + 2 H+ => a β-D-glucosyl-N-acylsphingosine + 2 ferricytochrome b5 + 2 H2O (EC 1.14.19.17; RXN-11341)
   no enzyme is linked to this step in the database
   follows step 4
7. a dihydroceramide + dioxygen + 2 ferrocytochrome b5 + 2 H+ => a (C18)-phytoceramide + H2O + 2 ferricytochrome b5 (EC 1.14.18.5; RXN-14250)
   enzyme: sphingolipid 4-monooxygenase, encoded by p5.00_sc00126_p0069, p5.00_sc00054_p0089, p5.00_sc00054_p0116, p5.00_sc00054_p0117, p5.00_sc00054_p0118, p5.00_sc00210_p0029, p5.00_sc00035_p0052, p5.00_sc00035_p0053, p5.00_sc00035_p0054, p5.00_sc00035_p0055, p5.00_sc00035_p0022, p5.00_sc01343_p0001
   follows step 3
8. a (C18)-phytoceramide + dioxygen + 2 ferrocytochrome b5 + 2 H+ => an (8E)-4-hydroxysphing-8-enine ceramide + 2 ferricytochrome b5 + 2 H2O (EC 1.14.19.29; RXN-7798)
   enzyme: ceramide II desaturase, encoded by p5.00_sc00050_p0089, p5.00_sc00059_p0152, p5.00_sc00001_p0360
9. a dihydroceramide + ATP => a dihydroceramide 1-phosphate + ADP + H+ (EC 2.7.1.138; RXN-7799)
   enzyme: Ceramide kinase, encoded by p5.00_sc00013_p0043, p5.00_sc00002_p0189
   follows step 3
10. a dihydroceramide + dioxygen + 2 ferrocytochrome b5 + 2 H+ => a (2'R)-2'-hydroxydihydroceramide + 2 ferricytochrome b5 + H2O (EC 1.14.18.7; RXN-7796)
   no enzyme is linked to this step in the database
   follows step 3
11. a 1-phosphatidyl-1D-myo-inositol + a dihydroceramide => an inositol phosphodihydroceramide + a 1,2-diacyl-sn-glycerol (EC 2.7.1; RXN-7795)
   enzyme: inositolphosphorylceramide synthase, encoded by p5.00_sc00120_p0013, p5.00_sc00159_p0012
   follows step 3
12. sphinganine + ATP => H+ + sphinganine 1-phosphate + ADP (EC 2.7.1.91; SPHINGANINE-KINASE-RXN)
   enzyme: sphinganine kinase, encoded by p5.00_sc00154_p0039, p5.00_sc00016_p0200, p5.00_sc00259_p0010, p5.00_sc00002_p0292
   follows step 2
13. sphinganine + dioxygen + 2 ferrocytochrome b5 + 2 H+ => phytosphingosine + H2O + 2 ferricytochrome b5 (EC 1.14.18.5; RXN3O-1380)
   no enzyme is linked to this step in the database
   follows step 2

Genes (30): p5.00_sc00057_p0053, p5.00_sc00002_p0493, p5.00_sc00467_p0002, p5.00_sc00013_p0065, p5.00_sc00093_p0008, p5.00_sc00130_p0065, p5.00_sc00004_p0187, p5.00_sc00126_p0069, p5.00_sc00054_p0089, p5.00_sc00054_p0116, p5.00_sc00054_p0117, p5.00_sc00054_p0118, p5.00_sc00210_p0029, p5.00_sc00035_p0052, p5.00_sc00035_p0053, p5.00_sc00035_p0054, p5.00_sc00035_p0055, p5.00_sc00035_p0022, p5.00_sc01343_p0001, p5.00_sc00050_p0089, p5.00_sc00059_p0152, p5.00_sc00001_p0360, p5.00_sc00013_p0043, p5.00_sc00002_p0189, p5.00_sc00120_p0013, p5.00_sc00159_p0012, p5.00_sc00154_p0039, p5.00_sc00016_p0200, p5.00_sc00259_p0010, p5.00_sc00002_p0292
